# Glyoxylate and dicarboxylate metabolism - Otariodibacter oris
KEGG pathway ooi00630
Organism: Otariodibacter oris (Prokaryotes > Bacteria > other Gammaproteobacteria > Otariodibacter)
Derived from the reference map by orthology, which does not show that the pathway is active here.
Class: Metabolism > Carbohydrate metabolism

[Glyoxylate cycle (module M00012, partly present)]
(1) Acetyl-CoA + Oxaloacetate <=> Citrate. Citrate + CoA <=> Acetyl-CoA + H2O + Oxaloacetate (R00351, EC 2.3.3.1). Catalysed by citrate synthase: A6A10_05090.
(2) Citrate <=> cis-Aconitate. Citrate <=> cis-Aconitate + H2O (R01325, EC 4.2.1.3). Catalysed by aconitate hydratase 2 / 2-methylisocitrate dehydratase: A6A10_05095.
(3) cis-Aconitate <=> Isocitrate. Isocitrate <=> cis-Aconitate + H2O (R01900, EC 4.2.1.3). Catalysed by aconitate hydratase 2 / 2-methylisocitrate dehydratase: A6A10_05095.
(4) Isocitrate => Glyoxylate. Reaction R00479. No gene is listed for this step.
(5) Acetyl-CoA + Glyoxylate => (S)-Malate. Reaction R00472 or R00473 then R10612. No gene is listed for this step.
(6) (S)-Malate <=> Oxaloacetate. (S)-Malate + NAD+ <=> Oxaloacetate + NADH + H+ (R00342, EC 1.1.1.37). Catalysed by malate dehydrogenase: A6A10_06170, A6A10_06180, A6A10_06185.

[Further reactions]
- 2-Phosphoglycolate => Glycolate. 2-Phosphoglycolate + H2O <=> Glycolate + Orthophosphate (R01334, EC 3.1.3.18). Catalysed by phosphoglycolate phosphatase: A6A10_09555.
- Hydrogen peroxide => Oxygen. 2 Hydrogen peroxide <=> Oxygen + 2 H2O (R00009, EC 1.11.1.6). Catalysed by catalase: A6A10_02530.
- Glycine => L-Serine. 5,10-Methylenetetrahydrofolate + Glycine + H2O <=> Tetrahydrofolate + L-Serine (R00945, EC 2.1.2.1). Catalysed by glycine hydroxymethyltransferase: glyA (A6A10_04725).
- Hydroxypyruvate => D-Glycerate. D-Glycerate + NAD+ <=> Hydroxypyruvate + NADH + H+ (R01388, EC 1.1.1.29). Catalysed by glycerate dehydrogenase: A6A10_07190.
- Glycine => Ammonia. Glycine + Tetrahydrofolate + NAD+ <=> 5,10-Methylenetetrahydrofolate + Ammonia + CO2 + NADH + H+ (R01221, EC 1.4.1.27). Catalysed by dihydrolipoyl dehydrogenase: A6A10_00460, A6A10_03765.
- Formate <=> CO2. Formate + NAD+ <=> H+ + CO2 + NADH (R00519, EC 1.17.1.9). Catalysed by formate dehydrogenase major subunit: A6A10_05715, A6A10_05720; formate dehydrogenase iron-sulfur subunit: A6A10_05710; formate dehydrogenase subunit gamma: A6A10_05705.
- Glycolate <=> Glyoxylate. Glycolate + NAD+ <=> Glyoxylate + NADH + H+ (R00717, EC 1.1.1.29). Catalysed by glycerate dehydrogenase: A6A10_07190.
- L-Glutamate => L-Glutamine. ATP + L-Glutamate + Ammonia <=> ADP + Orthophosphate + L-Glutamine (R00253, EC 6.3.1.2). Catalysed by glutamine synthetase: A6A10_00785.
- D-Glycerate => 2-Phospho-D-glycerate. D-Glycerate + ATP <=> 2-Phospho-D-glycerate + ADP (R08572, EC 2.7.1.165). Catalysed by glycerate 2-kinase: A6A10_00945.
- N-Formylderivatives => Formate. 10-Formyltetrahydrofolate + H2O <=> Formate + Tetrahydrofolate (R00944, EC 3.5.1.10). Catalysed by formyltetrahydrofolate deformylase: A6A10_03720.
